Toluene degradation - Marinobacterium sediminicola
KEGG pathway msec00623
Organism: Marinobacterium sediminicola (Prokaryotes > Bacteria > other Gammaproteobacteria > Marinobacterium)
Derived from the reference map by orthology, which does not show that the pathway is active here.
Class: Metabolism > Xenobiotics biodegradation and metabolism

[Reactions]
- Toluene => o-Cresol. Toluene + Oxygen + NADH + H+ <=> o-Cresol + NAD+ + H2O (R03560, EC 1.14.13.243). Catalysed by phenol/toluene 2-monooxygenase (NADH) P3/A3: LN244_11610; phenol/toluene 2-monooxygenase (NADH) P1/A1: LN244_11620; phenol/toluene 2-monooxygenase (NADH) P2/A2: LN244_11615; phenol/toluene 2-monooxygenase (NADH) P4/A4: LN244_11605; phenol/toluene 2-monooxygenase (NADH) P5/A5: LN244_11600; phenol/toluene 2-monooxygenase (NADH) P0/A0: LN244_11625.
- o-Cresol => 2,3-Dihydroxytoluene. o-Cresol + Oxygen + NADH + H+ <=> 2,3-Dihydroxytoluene + NAD+ + H2O (R03608, EC 1.14.13.243). Catalysed by phenol/toluene 2-monooxygenase (NADH) P3/A3: LN244_11610; phenol/toluene 2-monooxygenase (NADH) P1/A1: LN244_11620; phenol/toluene 2-monooxygenase (NADH) P2/A2: LN244_11615; phenol/toluene 2-monooxygenase (NADH) P4/A4: LN244_11605; phenol/toluene 2-monooxygenase (NADH) P5/A5: LN244_11600; phenol/toluene 2-monooxygenase (NADH) P0/A0: LN244_11625.
- 3-Cresol => 2,3-Dihydroxytoluene. 3-Cresol + Oxygen + NADPH + H+ <=> 2,3-Dihydroxytoluene + NADP+ + H2O (R03566, EC 1.14.13.7). Catalysed by phenol 2-monooxygenase (NADPH): LN244_05115.
